TCA cycle in Prevotella melaninogenica ATCC 25845

Genome GCF_000144405.1 (Bacteroidota); 7 of 16 orthologous groups present.

- SucD, Succinyl-CoA synthetase, alpha subunit (COG0074; EC 6.2.1.5): HMPREF0659_RS03790 (WP_013264181.1, 290 aa)
- SucC, Succinyl-CoA synthetase, beta subunit (COG0045; EC 6.2.1.5): HMPREF0659_RS03795 (WP_013264279.1, 379 aa)
- SdhA, Succinate dehydrogenase, flavoprotein subunit (COG1053; EC 1.3.5.1): HMPREF0659_RS00250 (WP_013263945.1, 660 aa)
- SdhB/FrdB, Succinate dehydrogenase, Fe-S protein subunit (COG0479; EC 1.3.5.1): HMPREF0659_RS00255 (WP_013264811.1, 252 aa)
- TtdA, Fumarate hydratase class I, N-terminal domain (COG1951; EC 4.2.1.2): HMPREF0659_RS07645 (WP_013265368.1, 548 aa)
- FumA, Fumarate hydratase class I, C-terminal domain (COG1838; EC 4.2.1.2): HMPREF0659_RS07645 (WP_013265368.1, 548 aa)
- Mdh, Malate dehydrogenase (COG0039; EC 1.1.1.37): HMPREF0659_RS01450 (WP_013264636.1, 330 aa)
Not found in this genome: GltA (COG0372), AcnA (COG1048), AcnB (COG1049), Icd (COG0538), IcdM (COG2838), LeuB (COG0473), SucA (COG0567), FumC (COG0114), AllD (COG2055)
